One subsystem of EMBL GEMs Fervidobacterium pennivorans DSM 9078, a genome-scale metabolic model of Fervidobacterium pennivorans DSM 9078: 20 reactions and 21 genes.
The model file names no subsystems; reactions are grouped by the subsystem or pathway that their identifiers have in BiGG, VMH, KEGG or MetaCyc, so a group may be only a fragment of its pathway.

reaction | equation | compartment | EC | gene rule | PMID
Adenylosuccinate synthase | L-Aspartate + GTP + IMP -> N6-(1,2-Dicarboxyethyl)-AMP + GDP + 2 H+ + Phosphate | cytosol | 6.3.4.4 | WP_014452148.1 | -
Adenylsuccinate lyase | N6-(1,2-Dicarboxyethyl)-AMP <-> AMP + Fumarate | cytosol | 4.3.2.2 | WP_014452463.1 | -
Adenylosuccinate lyase | (S)-2-[5-Amino-1-(5-phospho-D-ribosyl)imidazole-4-carboxamido]succinate <-> 5-Amino-1-(5-Phospho-D-ribosyl)imidazole-4-carboxamide + Fumarate | cytosol | 4.3.2.2 | WP_014452463.1 | -
Phosphoribosylaminoimidazolecarboxamide formyltransferase | 10-Formyltetrahydrofolate + 5-Amino-1-(5-Phospho-D-ribosyl)imidazole-4-carboxamide <-> 5-Formamido-1-(5-phospho-D-ribosyl)imidazole-4-carboxamide + 5,6,7,8-Tetrahydrofolate | cytosol | 2.1.2.3 | WP_014451986.1 or WP_014452442.1 | -
IMP cyclohydrolase | H2O + IMP <-> 5-Formamido-1-(5-phospho-D-ribosyl)imidazole-4-carboxamide | cytosol | 3.5.4.10 | WP_014451986.1 or WP_014452442.1 | -
Phosphoribosylglycinamide formyltransferase | 10-Formyltetrahydrofolate + N1-(5-Phospho-D-ribosyl)glycinamide <-> N2-Formyl-N1-(5-phospho-D-ribosyl)glycinamide + H+ + 5,6,7,8-Tetrahydrofolate | cytosol | 2.1.2.2 | WP_014452441.1 | -
Phosphoribosylformylglycinamidine synthase | ATP + N2-Formyl-N1-(5-phospho-D-ribosyl)glycinamide + L-Glutamine + H2O -> ADP + 2-(Formamido)-N1-(5-phospho-D-ribosyl)acetamidine + L-Glutamate + H+ + Phosphate | cytosol | 6.3.5.3 | WP_014451888.1 and WP_014451889.1 and WP_014451890.1 | -
Phosphoribosylaminoimidazole synthase | ATP + 2-(Formamido)-N1-(5-phospho-D-ribosyl)acetamidine -> ADP + 5-amino-1-(5-phospho-D-ribosyl)imidazole + 2 H+ + Phosphate | cytosol | 6.3.3.1 | WP_041263542.1 | -
Aspartate carbamoyltransferase | L-Aspartate + Carbamoyl phosphate -> N-Carbamoyl-L-aspartate + H+ + Phosphate | cytosol | 2.1.3.2 | WP_014450887.1 | -
Dihydroorotase | (S)-Dihydroorotate + H2O <-> N-Carbamoyl-L-aspartate + H+ | cytosol | 3.5.2.3 | WP_014451397.1 or WP_041262882.1 | -
CTP synthase (glutamine) | ATP + L-Glutamine + H2O + UTP -> ADP + CTP + L-Glutamate + 2 H+ + Phosphate | cytosol | 6.3.4.2 | WP_014451209.1 | -
Dihydoorotic acid dehydrogenase  irreversible | (S)-Dihydroorotate + O2 -> Hydrogen peroxide + Orotate | cytosol | 1.3.99.11 | - | -
Orotate phosphoribosyltransferase | Orotidine 5'-phosphate + Diphosphate <-> Orotate + 5-Phospho-alpha-D-ribose 1-diphosphate | cytosol | 2.4.2.10 | WP_014451401.1 | -
Glutamine phosphoribosyldiphosphate amidotransferase | L-Glutamine + H2O + 5-Phospho-alpha-D-ribose 1-diphosphate -> L-Glutamate + Diphosphate + 5-Phospho-beta-D-ribosylamine | cytosol | 2.4.2.14 | WP_014452440.1 | -
Phosphoribosylglycinamide synthase | ATP + Glycine + 5-Phospho-beta-D-ribosylamine <-> ADP + N1-(5-Phospho-D-ribosyl)glycinamide + H+ + Phosphate | cytosol | 6.3.4.13 | WP_014452443.1 | -
IMP dehydrogenase | H2O + IMP + NAD+ -> H+ + NADH + Xanthosine 5'-phosphate | cytosol | 1.1.1.205 | WP_014450962.1 | -
GMP synthase | ATP + Ammonium + Xanthosine 5'-phosphate -> AMP + GMP + 2 H+ + Diphosphate | cytosol | 6.3.5.2 | WP_014451291.1 | -
GMP synthase | ATP + L-Glutamine + H2O + Xanthosine 5'-phosphate -> AMP + L-Glutamate + GMP + 2 H+ + Diphosphate | cytosol | 6.3.5.2 | WP_014450872.1 or WP_014451291.1 | -
Orotidine-5'-phosphate decarboxylase | H+ + Orotidine 5'-phosphate -> CO2 + UMP | cytosol | 4.1.1.23 | WP_014451400.1 | -
Phosphoribosylaminoimidazolesuccinocarboxamide synthase | 5-amino-1-(5-phospho-D-ribosyl)imidazole-4-carboxylate + L-Aspartate + ATP -> (S)-2-[5-Amino-1-(5-phospho-D-ribosyl)imidazole-4-carboxamido]succinate + ADP + H+ + Phosphate | cytosol | 6.3.2.6 | WP_014451887.1 | -

Genes: WP_014452463.1, WP_014452148.1, WP_014451986.1, WP_014452442.1, WP_014450887.1, WP_014451209.1, WP_014451397.1, WP_041262882.1, WP_014452441.1, WP_014452440.1, WP_014451291.1, WP_014450872.1, WP_014450962.1, WP_014451400.1, WP_014451401.1, WP_014452443.1, WP_041263542.1, WP_014451887.1, WP_014451888.1, WP_014451889.1, WP_014451890.1

Subsystem: Purine and Pyrimidine Biosynthesis